EMBL GEMs Defluviitalea phaphyphila Alg1: Nitrogen metabolism
Organism: Defluviitalea phaphyphila Alg1
5 reactions and 5 genes.
The model file names no subsystems; reactions are grouped by the subsystem or pathway that their identifiers have in BiGG, VMH, KEGG or MetaCyc, so a group may be only a fragment of its pathway.

- Allantoin + H2O → Allantoate + H+ in the cytosol. Allantoinase (EC 3.5.2.5), encoded by WP_058484977.1 or WP_058486530.1.
- Menaquinol 8 [cytosol] + Nitrate [periplasm] → Menaquinone 8 [cytosol] + H2O [periplasm] + Nitrite [periplasm]. Nitrate reductase (Menaquinol-8) (periplasm) (EC 1.7.99.4), no gene assigned.
- 2 H+ + 2 Nitric oxide + 2 Rubredoxin reduced → H2O + Nitrous oxide + 2 Rubredoxin oxidized in the cytosol. Nitric oxide reductase (rubredoxin), encoded by (WP_058484864.1 and WP_058484894.1) or (WP_058484864.1 and WP_064505530.1).
- H+ + Nitrous oxide + Nicotinamide adenine dinucleotide - reduced → H2O + Nicotinamide adenine dinucleotide + Nitrogen in the cytosol. Nitrous oxide reductase (nadh) (EC 1.7.99.6), no gene assigned.
- 2 H+ + H2O + (-)-Ureidoglycolate → CO2 + Glyoxylate + 2 Ammonium in the cytosol. Ureidoglycolate hydrolase (EC 3.5.3.19), no gene assigned.

Genes: WP_058484977.1, WP_058486530.1, WP_058484864.1, WP_058484894.1, WP_064505530.1